One subsystem of AGORA2 Providencia stuartii MRSN 2154, a genome-scale metabolic model of Providencia stuartii MRSN 2154, version 2.01: 23 reactions and 20 genes.
Reactions are grouped by the subsystem they have in other AGORA2 strains.

- 2 ATP + L-glutamine + H2O + Bicarbonate -> 2 ADP + Carbamoyl phosphate + L-glutamate + 2 H+ + phosphate in the cytoplasm. Carbamoyl-Phosphate Synthase (Glutamine-Hydrolysing) (EC 6.3.5.5), encoded by 1157951.4.1407_1.peg or 1157951.4.1408_4.peg.
- L-aspartate + Carbamoyl phosphate -> N-Carbamoyl-L-aspartate + H+ + phosphate in the cytoplasm. aspartate carbamoyltransferase (EC 2.1.3.2), encoded by 1157951.4.2487_5.peg.
- (S)-dihydroorotate + H2O <-> N-Carbamoyl-L-aspartate + H+ in the cytoplasm. Dihydroorotase (EC 3.5.2.3), encoded by 1157951.4.3576_6.peg.
- ATP + L-glutamine + H2O + UTP -> ADP + CTP + L-glutamate + 2 H+ + phosphate in the cytoplasm. CTP Synthase (Glutamine) (EC 6.3.4.2), encoded by 1157951.4.993_19.peg.
- (S)-dihydroorotate + Ubiquinone-8 -> Orotate + Ubiquinol-8 in the cytoplasm. dihydoorotic acid dehydrogenase (quinone8) (EC 1.3.5.2), encoded by 1157951.4.3459_12.peg.
- Orotate + 5-Phospho-alpha-D-ribose 1-diphosphate -> Orotidine 5-phosphate + Diphosphate in the cytoplasm. Orotidine-5-phosphate pyrophosphate phosphoribosyltransferase (EC 2.4.2.10), encoded by 1157951.4.2159_13.peg.
- H+ + Orotidine 5-phosphate -> CO2 + UMP in the cytoplasm. Orotidine-5-Phosphate Decarboxylase (EC 4.1.1.23), encoded by 1157951.4.87_14.peg.
- (S)-dihydroorotate + Menaquinone 8 -> Menaquinol 8 + Orotate in the cytoplasm. dihydroorotic acid (menaquinone-8) (EC 1.3.5.2), encoded by 1157951.4.3459_12.peg.
- ATP + Uridine -> ADP + H+ + UMP in the cytoplasm. Uridine Kinase (ATP:Uridine) (EC 2.7.1.213, 2.7.1.48), encoded by S70_RS15915 or S70_RS15920 or WP_050979614.1 or udk.
- Cytidine + dCTP -> CMP + dCDP + H+ in the cytoplasm. cytidine kinase (dCTP:Cytidine) (EC 2.7.1.48), encoded by S70_RS15920 or S70_RS15915.
- Cytidine + dUTP -> CMP + dUDP + H+ in the cytoplasm. cytidine kinase (dUTP:Cytidine) (EC 2.7.1.48), encoded by S70_RS15915 or S70_RS15920.
- Cytidine + dATP -> CMP + dADP + H+ in the cytoplasm. cytidine kinase (dATP:Cytidine) (EC 2.7.1.48), encoded by S70_RS15915 or S70_RS15920.
- Cytidine + dGTP -> CMP + dGDP + H+ in the cytoplasm. cytidine kinase (dGTP:Cytidine) (EC 2.7.1.48), encoded by S70_RS15915 or S70_RS15920.
- Cytidine + dTTP -> CMP + dTDP + H+ in the cytoplasm. cytidine kinase (dTTP:Cytidine) (EC 2.7.1.48), encoded by S70_RS15920 or S70_RS15915.
- GTP + Uridine -> GDP + H+ + UMP in the cytoplasm. uridine kinase (GTP:Uridine) (EC 2.7.1.48), encoded by S70_RS15920 or S70_RS15915 or WP_050979614.1 or udk.
- ITP(3-) + Uridine -> H+ + IDP(3-) + UMP in the cytoplasm. uridine kinase (ITP:Uridine) (EC 2.7.1.48), encoded by S70_RS15915 or S70_RS15920 or WP_050979614.1 or udk.
- Uridine + UTP -> H+ + UDP + UMP in the cytoplasm. uridine kinase (UTP:Uridine) (EC 2.7.1.48), encoded by S70_RS15915 or S70_RS15920.
- dCTP + Uridine -> dCDP + H+ + UMP in the cytoplasm. uridine kinase (dCTP:Uridine) (EC 2.7.1.48), encoded by S70_RS15920 or S70_RS15915.
- dUTP + Uridine -> dUDP + H+ + UMP in the cytoplasm. uridine kinase (dUTP:Uridine) (EC 2.7.1.48), encoded by S70_RS15915 or S70_RS15920.
- dATP + Uridine -> dADP + H+ + UMP in the cytoplasm. uridine kinase (dATP:Uridine) (EC 2.7.1.48), encoded by S70_RS15915 or S70_RS15920.
- dGTP + Uridine -> dGDP + H+ + UMP in the cytoplasm. uridine kinase (dGTP:Uridine) (EC 2.7.1.48), encoded by S70_RS15920 or S70_RS15915.
- dTTP + Uridine -> dTDP + H+ + UMP in the cytoplasm. uridine kinase (dTTP:Uridine) (EC 2.7.1.48), encoded by S70_RS15915 or S70_RS15920.
- alpha-D-Ribose 5-phosphate + uracil <-> H2O + Pseudouridine 5-phosphate in the cytoplasm. yUMP synthetase (EC 4.2.1.70), encoded by (S70_RS12000 and S70_RS02475) or (S70_RS01795 and S70_RS01655 and S70_RS01405 and S70_RS05605 and S70_RS14495 and S70_RS00500).

Genes: 1157951.4.2487_5.peg, 1157951.4.1407_1.peg, 1157951.4.1408_4.peg, 1157951.4.993_19.peg, 1157951.4.3459_12.peg, 1157951.4.3576_6.peg, 1157951.4.87_14.peg, 1157951.4.2159_13.peg, S70_RS15915, S70_RS15920, WP_050979614.1, udk, S70_RS12000, S70_RS02475, S70_RS01795, S70_RS01655, S70_RS01405, S70_RS05605, S70_RS14495, S70_RS00500

Subsystem: Pyrimidine synthesis